# Glutathione metabolism - Cellulomonas flavigena
KEGG pathway cfl00480
Organism: Cellulomonas flavigena (Prokaryotes > Bacteria > Actinomycetota > Cellulomonas)
Projected from a reference pathway through KEGG orthologs, so not all of it need apply to this organism.
Class: Metabolism > Metabolism of other amino acids

[Reactions]
* L-Glutamate => gamma-L-Glutamyl-L-cysteine. ATP + L-Glutamate + L-Cysteine <=> ADP + Orthophosphate + gamma-L-Glutamyl-L-cysteine (R00894, EC 6.3.2.2). Catalysed by glutamate---cysteine ligase / carboxylate-amine ligase: Cfla_2177, Cfla_2591.
* 5-Oxoproline => L-Glutamate. ATP + 5-Oxoproline + 2 H2O <=> ADP + Orthophosphate + L-Glutamate (R00251, EC 3.5.2.9). Catalysed by 5-oxoprolinase (ATP-hydrolysing) subunit A: Cfla_2770.
* Glutathione => Cys-Gly + L-Glutamate. Glutathione + H2O <=> Cys-Gly + L-Glutamate (R00494, EC 3.4.19.13). Catalysed by gamma-glutamyltranspeptidase / glutathione hydrolase: Cfla_3004.
* Cys-Gly => Glycine + L-Cysteine. Cys-Gly + H2O <=> L-Cysteine + Glycine (R00899, EC 3.4.11.1, 3.4.11.2). Catalysed by leucyl aminopeptidase: Cfla_1004, Cfla_2098; aminopeptidase N: Cfla_1371.
* Glutathione + L-Amino acid => (5-L-Glutamyl)-L-amino acid + Cys-Gly. Glutathione + L-Amino acid <=> Cys-Gly + (5-L-Glutamyl)-L-amino acid (R01262, EC 2.3.2.2). Catalysed by gamma-glutamyltranspeptidase / glutathione hydrolase: Cfla_3004.
* R-S-Glutathione => R-S-Cysteinylglycine + L-Glutamate. R-S-Glutathione + H2O <=> R-S-Cysteinylglycine + L-Glutamate (R03916, EC 2.3.2.2). Catalysed by gamma-glutamyltranspeptidase / glutathione hydrolase: Cfla_3004.
* R-S-Cysteinylglycine => S-Substituted L-cysteine + Glycine. R-S-Cysteinylglycine + H2O <=> S-Substituted L-cysteine + Glycine (R04951, EC 3.4.11.1, 3.4.11.2). Catalysed by leucyl aminopeptidase: Cfla_1004, Cfla_2098; aminopeptidase N: Cfla_1371.
* NADP+ => NADPH. Isocitrate + NADP+ <=> 2-Oxoglutarate + CO2 + NADPH + H+ (R00267, EC 1.1.1.42). Catalysed by isocitrate dehydrogenase: Cfla_2528.
* NADP+ => NADPH. 6-Phospho-D-gluconate + NADP+ <=> D-Ribulose 5-phosphate + CO2 + NADPH + H+ (R01528, EC 1.1.1.44). Catalysed by 6-phosphogluconate dehydrogenase: Cfla_0003, Cfla_1729.
* NADP+ => NADPH. beta-D-Glucose 6-phosphate + NADP+ <=> D-Glucono-1,5-lactone 6-phosphate + NADPH + H+ (R02736, EC 1.1.1.363, 1.1.1.49). Catalysed by glucose-6-phosphate 1-dehydrogenase: Cfla_0081, Cfla_1936.
* Putrescine => Spermidine. S-Adenosylmethioninamine + Putrescine <=> 5'-Methylthioadenosine + Spermidine (R01920, EC 2.5.1.16). Catalysed by spermidine synthase: Cfla_3503.
* Cadaverine => Aminopropylcadaverine. S-Adenosylmethioninamine + Cadaverine <=> 5'-Methylthioadenosine + Aminopropylcadaverine (R08359, EC 2.5.1.16). Catalysed by spermidine synthase: Cfla_3503.
